MapMan bin: Phytohormone action > ethylene > perception and signal transduction > signal transducer (EIN3/EIL)
Species: Zostera marina
Database: MapMan bin assignment (PLAZA 5.0)
Identifier: 11.5.2.8
Parent bin: Phytohormone action > ethylene > perception and signal transduction

Genes assigned to this bin (4):
- Zosma01g42670
- Zosma05g21350
- Zosma02g24210
- Zosma03g28910
